A KEGG organism pathway
Organism: Scrofimicrobium appendicitidis (Prokaryotes > Bacteria > Actinomycetota > Scrofimicrobium)
The steps and any description are KEGG's general ones. This genome's genes are matched to them by orthology.
Only part of this genome's gene assignments is listed here.

## Genes
glyA (SAC06_02130): glycine hydroxymethyltransferase [K00600; EC 2.1.2.1]

Name of this pathway: Folate transport and metabolism - Scrofimicrobium appendicitidis
KEGG pathway sapp04981
Class: Organismal Systems > Digestive system
